S-adenosyl-L-methionine biosynthesis in Babesia bigemina

Class: Amino-acid biosynthesis. Proteins placed by automatic annotation (unreviewed entries).

Sub-pathway: S-adenosyl-L-methionine from L-methionine
Step 1 of 1: methionine adenosyltransferase (EC 2.5.1.6). Genes: BBBOND_0313510 (A0A061DDI6)
  L-methionine + ATP + H2O = S-adenosyl-L-methionine + phosphate + diphosphate [RHEA:21080]
